MapMan bin: Photosynthesis > photophosphorylation > photosystem II > PS-II complex > component PsbW
Species: Citrus clementina
Database: MapMan bin assignment (PLAZA 5.0)
Identifier: 1.1.1.2.11
Parent bin: Photosynthesis > photophosphorylation > photosystem II > PS-II complex

Genes assigned to this bin (2):
- LOC18045866 (photosystem II reaction center W protein, chloroplastic)
- LOC18034566 (photosystem II reaction center W protein, chloroplastic)
